External stimuli response > virus > tobamovirus multiplication > replication host factor (TOM2B)
Miscanthus sinensis, MapMan bin assignment (PLAZA 5.0)

Identifier: 26.11.2.3
Parent bin: External stimuli response > virus > tobamovirus multiplication

Genes assigned to this bin (2):
- Misin02G265600
- Misin01G273000
